Organism: Solanum tuberosum. Proteins placed by automatic annotation (unreviewed entries).

Member: 24-methylenesterol C-methyltransferase (EC 2.1.1.143). Genes: LOC102596628 (M1BLQ0), LOC102589166 (M1BMT8), PGSC0003DMG400043233 (M1DSF8)
  24-methylidenelophenol + S-adenosyl-L-methionine = (Z)-24-ethylidenelophenol + S-adenosyl-L-homocysteine + H(+) [RHEA:21044]
Other members. Genes: LOC102581721 (M1A996)

Pathway: sterol biosynthesis (steroid biosynthesis) in Solanum tuberosum.
